Pathway: Ether lipid metabolism - Streptomyces tirandamycinicus
KEGG pathway stir00565
Organism: Streptomyces tirandamycinicus (Prokaryotes > Bacteria > Actinomycetota > Streptomyces)
Derived from the reference map by orthology, which does not show that the pathway is active here.
Class: Metabolism > Lipid metabolism

[Reactions]
* O-1-Alk-1-enyl-2-acyl-sn-glycero-3-phosphoethanolamine => 1-Alkenyl-2-acylglycerol. O-1-Alk-1-enyl-2-acyl-sn-glycero-3-phosphoethanolamine + H2O <=> 1-Alkenyl-2-acylglycerol + Ethanolamine phosphate (R07381, EC 3.1.4.3). Catalysed by phospholipase C: DDW44_21595.
* Acylglycerone phosphate => O-Alkylglycerone phosphate. Acylglycerone phosphate + Long-chain alcohol <=> O-Alkylglycerone phosphate + Long-chain acid anion (R04311, EC 2.5.1.26). Catalysed by alkyldihydroxyacetonephosphate synthase: DDW44_25985.
